Nucleotide Salvage Pathway in Polaromonas jejuensis NBRC 106434
Subsystem of EMBL GEMs Polaromonas jejuensis NBRC 106434, a genome-scale metabolic model of Polaromonas jejuensis NBRC 106434. It holds 86 reactions and 56 genes.
The model file names no subsystems; reactions are grouped by the subsystem or pathway that their identifiers have in BiGG, VMH, KEGG or MetaCyc, so a group may be only a fragment of its pathway.

1. Adenylate kinase, EC 2.7.4.3
   AMP + ATP <-> 2 ADP  (cytosol)
   Genes: WP_068832676.1

2. Adentylate kinase (GTP), EC 2.7.4.4
   AMP + GTP <-> ADP + GDP  (cytosol)
   Genes: WP_068832676.1 or WP_068834659.1

3. Adenylate cyclase, EC 4.6.1.1
   ATP -> CAMP + Diphosphate  (cytosol)
   Genes: WP_068834004.1 or WP_068835437.1

4. 3',5'-cyclic-nucleotide phosphodiesterase, EC 3.1.4.53
   CAMP + H2O -> AMP + H+  (cytosol)
   Genes: WP_068834872.1 or WP_068835148.1

5. AMP nucleosidase, EC 3.2.2.4
   AMP + H2O -> Adenine + Alpha-D-Ribose 5-phosphate  (cytosol)
   Genes: WP_068831208.1

6. Adenine phosphoribosyltransferase, EC 2.4.2.8
   Adenine + 5-Phospho-alpha-D-ribose 1-diphosphate -> AMP + Diphosphate  (cytosol)
   Genes: WP_068833919.1

7. Ap4A synthetase, EC 2.7.7
   2 ATP + H+ -> P1,P4-Bis(5'-adenosyl) tetraphosphate + Diphosphate  (cytosol)
   Genes: WP_068836126.1

8. Ap4A hydrolase, EC 3.6.1.41
   P1,P4-Bis(5'-adenosyl) tetraphosphate + H2O -> 2 ADP + 2 H+  (cytosol)
   Genes: WP_068832272.1 or WP_068833731.1

9. ATP amine hydrolysis (spontaneous), EC 3.5.4.18
   ATP + H+ + H2O -> ITP + Ammonium  (cytosol)
   Genes: none (spontaneous)

10. Adentylate kinase (ITP)
   AMP + ITP <-> ADP + IDP  (cytosol)
   Genes: WP_068832676.1

11. Nucleoside-triphosphatase (ITP), EC 3.6.1.5
   H2O + ITP -> H+ + IDP + Phosphate  (cytosol)
   Genes: WP_068833510.1

12. Nucleoside triphosphate pyrophosphorylase (itp), EC 3.6.1.8
   H2O + ITP -> H+ + IMP + Diphosphate  (cytosol)
   Genes: WP_068834664.1

13. 5'-nucleotidase (IMP), EC 3.1.3.5
   H2O + IMP -> Inosine + Phosphate  (cytosol)
   Genes: WP_068832364.1

14. Insosine kinase, EC 2.7.1.73
   ATP + Inosine -> ADP + H+ + IMP  (cytosol)

15. Cytosine deaminase, EC 3.5.4.1
   Cytosine + H+ + H2O -> Ammonium + Uracil  (cytosol)
   Genes: WP_068832727.1 or WP_068835434.1

16. Dihydrouracil dehydrogenase (NAD), EC 1.3.1.1
   5,6-dihydrouracil + Nicotinamide adenine dinucleotide <-> H+ + Nicotinamide adenine dinucleotide - reduced + Uracil  (cytosol)

17. Deoxyuridine phosphorylase, EC 2.4.2.4
   Deoxyuridine + Phosphate <-> 2-Deoxy-D-ribose 1-phosphate + Uracil  (cytosol)

18. Purine-nucleoside phosphorylase (Deoxyguanosine), EC 2.4.2.4
   Deoxyguanosine + Phosphate <-> 2-Deoxy-D-ribose 1-phosphate + Guanine  (cytosol)

19. Purine-nucleoside phosphorylase (Deoxyinosine), EC 2.4.2.4
   Deoxyinosine + Phosphate <-> 2-Deoxy-D-ribose 1-phosphate + Hypoxanthine  (cytosol)

20. Hypoxanthine dehydrogenase, EC 1.17.1.4
   H2O + Hypoxanthine + Nicotinamide adenine dinucleotide -> H+ + Nicotinamide adenine dinucleotide - reduced + Xanthine  (cytosol)
   Genes: WP_068831863.1 or WP_068832588.1 or WP_068835397.1 or (WP_068831150.1 and WP_068834740.1) or (WP_068834751.1 and WP_084389604.1)

21. Xanthine dehydrogenase, EC 1.17.1.4
   H2O + Nicotinamide adenine dinucleotide + Xanthine -> H+ + Nicotinamide adenine dinucleotide - reduced + Urate  (cytosol)
   Genes: WP_068831863.1 or WP_068832588.1 or WP_068835397.1 or (WP_068831150.1 and WP_068834740.1) or (WP_068834751.1 and WP_084389604.1)

22. Xanthine phosphoribosyltransferase, EC 2.4.2.8
   5-Phospho-alpha-D-ribose 1-diphosphate + Xanthine -> Diphosphate + Xanthosine 5'-phosphate  (cytosol)
   Genes: WP_068832618.1

23. 5'-nucleotidase (XMP), EC 3.1.3.5
   H2O + Xanthosine 5'-phosphate -> Phosphate + Xanthosine  (cytosol)
   Genes: WP_068832364.1

24. Xanthosine hydrolase, EC 3.2.2.1
   H2O + Xanthosine -> D-Ribose + Xanthine  (cytosol)

25. Hypoxanthine phosphoribosyltransferase (Hypoxanthine), EC 2.4.2.8
   Hypoxanthine + 5-Phospho-alpha-D-ribose 1-diphosphate -> IMP + Diphosphate  (cytosol)
   Genes: WP_068832618.1

26. Guanine deaminase, EC 3.5.4.3
   Guanine + H+ + H2O -> Ammonium + Xanthine  (cytosol)
   Genes: WP_068833732.1

27. Guanine phosphoribosyltransferase, EC 2.4.2.8
   Guanine + 5-Phospho-alpha-D-ribose 1-diphosphate -> GMP + Diphosphate  (cytosol)
   Genes: WP_068832618.1

28. Guanylate kinase (GMP:ATP), EC 2.7.4.8
   ATP + GMP <-> ADP + GDP  (cytosol)
   Genes: WP_068834659.1

29. 5'-nucleotidase (GMP), EC 3.1.3.5
   GMP + H2O -> Guanosine + Phosphate  (cytosol)
   Genes: WP_068832364.1

30. Guanosine kinase, EC 2.7.1.73
   ATP + Guanosine -> ADP + GMP + H+  (cytosol)

31. Uracil phosphoribosyltransferase, EC 2.4.2.9
   5-Phospho-alpha-D-ribose 1-diphosphate + Uracil -> Diphosphate + UMP  (cytosol)
   Genes: WP_068831445.1 or WP_068832730.1

32. 5'-nucleotidase (UMP), EC 3.1.3.5
   H2O + UMP -> Phosphate + Uridine  (cytosol)
   Genes: WP_068832165.1 or WP_068832364.1

33. Uridine kinase  ATPUridine, EC 2.7.1.48
   ATP + Uridine -> ADP + H+ + UMP  (cytosol)
   Genes: WP_068834198.1

34. UMP kinase, EC 2.7.4.4
   ATP + UMP <-> ADP + UDP  (cytosol)
   Genes: WP_068834593.1

35. Uridine kinase (GTP:Uridine), EC 2.7.1.48
   GTP + Uridine -> GDP + H+ + UMP  (cytosol)
   Genes: WP_068834198.1

36. Diguanylate cyclase
   2 GTP -> 2 Diphosphate + Cyclic diguanosine monophosphate  (cytosol)
   Genes: WP_068831371.1 or WP_068831412.1 or WP_068831558.1 or WP_068834674.1 or WP_068834864.1 or WP_068835191.1 or WP_084389689.1

37. GTP amine hydrolysis (spontaneous)
   GTP + H+ + H2O -> Ammonium + XTP  (cytosol)
   Genes: none (spontaneous)

38. Nucleoside triphosphate pyrophosphorylase (xtp), EC 3.6.1.66
   H2O + XTP -> H+ + Diphosphate + Xanthosine 5'-phosphate  (cytosol)
   Genes: WP_068834664.1

39. Guanylate cyclase, EC 4.6.1.2
   GTP -> 3',5'-Cyclic GMP + Diphosphate  (cytosol)
   Genes: WP_068834004.1

40. 3',5'-cyclic-nucleotide phosphodiesterase, EC 3.1.4.35
   3',5'-Cyclic GMP + H2O -> GMP + H+  (cytosol)
   Genes: WP_068835148.1

41. Linear diguanylate phosphodiesterase
   H2O + 5-Phosphoguanylyl(3->5)guanosine -> 2 GMP + H+  (cytosol)

42. Nucleoside-diphosphate kinase (ATP:GDP), EC 2.7.4.6
   ATP + GDP <-> ADP + GTP  (cytosol)
   Genes: WP_068832605.1 or WP_068832676.1

43. Nucleoside-diphosphate kinase (ATP:UDP), EC 2.7.4.6
   ATP + UDP <-> ADP + UTP  (cytosol)
   Genes: WP_068832605.1 or WP_068832676.1

44. Ribonucleoside-triphosphate reductase (UTP) (flavodoxin)
   UTP + Flavodoxin (reduced) - obsolete -> DUTP + H2O + Flavodoxin (oxidized) - obsolete  (cytosol)

45. DUTP diphosphatase, EC 3.6.1.23
   DUTP + H2O -> DUMP + H+ + Diphosphate  (cytosol)
   Genes: WP_068831603.1

46. 5'-nucleotidase (dUMP), EC 3.1.3.89
   DUMP + H2O -> Deoxyuridine + Phosphate  (cytosol)
   Genes: WP_068832165.1 or WP_068832364.1

47. Deoxyuridine kinase (ATP:Deoxyuridine), EC 2.7.1.21
   ATP + Deoxyuridine -> ADP + DUMP + H+  (cytosol)

48. Thymidylate synthase, EC 2.1.1.45
   DUMP + 5,10-Methylenetetrahydrofolate -> 7,8-Dihydrofolate + DTMP  (cytosol)
   Genes: WP_068834242.1 or WP_068834398.1

49. DTMP kinase, EC 2.7.4.9
   ATP + DTMP <-> ADP + DTDP  (cytosol)
   Genes: WP_068832888.1

50. Nucleoside-diphosphate kinase (ATP:dTDP), EC 2.7.4.6
   ATP + DTDP <-> ADP + DTTP  (cytosol)
   Genes: WP_068832605.1 or WP_068832676.1

51. 5'-nucleotidase (dTMP), EC 3.1.3.89
   DTMP + H2O -> Phosphate + Thymidine  (cytosol)
   Genes: WP_068832165.1 or WP_068832364.1

52. Thymidine kinase (ATP:thymidine), EC 2.7.1.21
   ATP + Thymidine -> ADP + DTMP + H+  (cytosol)

53. Uridylate kinase (dUMP), EC 2.7.4.9
   ATP + DUMP <-> ADP + DUDP  (cytosol)
   Genes: WP_068832888.1 or WP_068834593.1

54. Nucleoside-diphosphate kinase (ATP:dUDP), EC 2.7.4.6
   ATP + DUDP <-> ADP + DUTP  (cytosol)
   Genes: WP_068832605.1 or WP_068832676.1

55. Nicotinate-nucleotide adenylyltransferase, EC 2.7.7.18
   ATP + H+ + Nicotinate D-ribonucleotide <-> Deamino-NAD+ + Diphosphate  (cytosol)
   Genes: WP_068832742.1

56. 5'-nucleotidase (dIMP)
   DIMP + H2O -> Deoxyinosine + Phosphate  (cytosol)
   Genes: WP_068832364.1

57. 5'-nucleotidase (CMP), EC 3.1.3.91
   CMP + H2O -> Cytidine + Phosphate  (cytosol)
   Genes: WP_068832364.1

58. ATP:cytidine 5'-phosphotransferase, EC 2.7.1.48
   ATP + Cytidine -> ADP + CMP + H+  (cytosol)
   Genes: WP_068834198.1

59. Cytidine kinase (GTP), EC 2.7.1.48
   Cytidine + GTP -> CMP + GDP + H+  (cytosol)
   Genes: WP_068834198.1

60. 5'-nucleotidase (AMP), EC 3.1.3.5
   AMP + H2O -> Adenosine + Phosphate  (cytosol)
   Genes: WP_068832364.1

61. Adenosine deaminase, EC 3.5.4.4
   Adenosine + H+ + H2O -> Inosine + Ammonium  (cytosol)
   Genes: WP_068833734.1 or WP_068836194.1

62. Adenosine kinase, EC 2.7.1.74
   Adenosine + ATP -> ADP + AMP + H+  (cytosol)
   Genes: WP_068831407.1 or WP_068832676.1

63. Nucleoside-triphosphatase (GTP), EC 3.6.5.6
   GTP + H2O -> GDP + H+ + Phosphate  (cytosol)
   Genes: WP_068833510.1

64. Nucleoside triphosphate pyrophosphorylase (gtp), EC 3.6.1.8
   GTP + H2O -> GMP + H+ + Diphosphate  (cytosol)
   Genes: WP_068833210.1

65. Ribonucleoside-diphosphate reductase (ADP), EC 1.17.4.1
   ADP + Reduced thioredoxin -> DADP + H2O + Oxidized thioredoxin  (cytosol)
   Genes: WP_007875124.1 or WP_068833884.1 or WP_068834923.1 or (WP_068831409.1 and WP_068831410.1)

66. Deoxyadenylate kinase, EC 2.7.4.3
   ATP + DAMP <-> ADP + DADP  (cytosol)
   Genes: WP_068831338.1 or WP_068832676.1

67. Nucleoside-diphosphate kinase (ATP:dADP), EC 2.7.4.6
   ATP + DADP <-> ADP + DATP  (cytosol)
   Genes: WP_068832605.1 or WP_068832676.1

68. Nucleoside triphosphate pyrophosphorylase (datp), EC 3.6.1.19
   DATP + H2O -> DAMP + H+ + Diphosphate  (cytosol)
   Genes: WP_068833146.1

69. 5'-nucleotidase (dAMP), EC 3.1.3.89
   DAMP + H2O -> Deoxyadenosine + Phosphate  (cytosol)
   Genes: WP_068832364.1

70. Deoxyadenosine deaminase, EC 3.5.4.4
   Deoxyadenosine + H+ + H2O -> Deoxyinosine + Ammonium  (cytosol)
   Genes: WP_068833734.1 or WP_068836194.1

71. Ribonucleoside-diphosphate reductase (GDP), EC 1.17.4.1
   GDP + Reduced thioredoxin -> DGDP + H2O + Oxidized thioredoxin  (cytosol)
   Genes: WP_007875124.1 or WP_068833884.1 or WP_068834923.1 or (WP_068831409.1 and WP_068831410.1)

72. Deoxyguanylate kinase (dGMP:ATP), EC 2.7.4.8
   ATP + DGMP <-> ADP + DGDP  (cytosol)
   Genes: WP_068834659.1

73. Nucleoside-diphosphate kinase (ATP:dGDP), EC 2.7.4.6
   ATP + DGDP <-> ADP + DGTP  (cytosol)
   Genes: WP_068832605.1 or WP_068832676.1

74. Nucleoside triphosphate pyrophosphorylase (dgtp), EC 3.6.1.19
   DGTP + H2O -> DGMP + H+ + Diphosphate  (cytosol)
   Genes: WP_068833210.1

75. 5'-nucleotidase (dGMP), EC 3.1.3.89
   DGMP + H2O -> Deoxyguanosine + Phosphate  (cytosol)
   Genes: WP_068832364.1

76. Nucleoside triphosphate tripolyhydrolase, EC 3.1.5.1
   DGTP + H2O -> Deoxyguanosine + Inorganic triphosphate  (cytosol)
   Genes: WP_068833283.1

77. Ribonucleoside-diphosphate reductase (UDP), EC 1.17.4.1
   Reduced thioredoxin + UDP -> DUDP + H2O + Oxidized thioredoxin  (cytosol)
   Genes: WP_007875124.1 or WP_068833884.1 or WP_068834923.1 or (WP_068831409.1 and WP_068831410.1)

78. Cytidylate kinase (dCMP), EC 2.7.4.25
   ATP + DCMP <-> ADP + DCDP  (cytosol)

79. Nucleoside-diphosphate kinase (ATP:dCDP), EC 2.7.4.6
   ATP + DCDP <-> ADP + DCTP  (cytosol)
   Genes: WP_068832605.1 or WP_068832676.1

80. DCTP deaminase, EC 3.5.4.13
   DCTP + H+ + H2O -> DUTP + Ammonium  (cytosol)
   Genes: WP_068833693.1

81. Nucleoside triphosphate pyrophosphorylase (dctp), EC 3.6.1.65
   DCTP + H2O -> DCMP + H+ + Diphosphate  (cytosol)
   Genes: WP_068833210.1

82. 5'-nucleotidase (dCMP), EC 3.1.3.89
   DCMP + H2O -> Deoxycytidine + Phosphate  (cytosol)
   Genes: WP_068832364.1

83. Nucleoside-diphosphate kinase (ATP:CDP), EC 2.7.4.6
   ATP + CDP <-> ADP + CTP  (cytosol)
   Genes: WP_068832605.1 or WP_068832676.1

84. Nucleoside-triphosphatase (CTP), EC 3.6.1.5
   CTP + H2O -> CDP + H+ + Phosphate  (cytosol)
   Genes: WP_068833510.1

85. Ribonucleoside-diphosphate reductase (CDP), EC 1.17.4.1
   CDP + Reduced thioredoxin -> DCDP + H2O + Oxidized thioredoxin  (cytosol)
   Genes: WP_007875124.1 or WP_068833884.1 or WP_068834923.1 or (WP_068831409.1 and WP_068831410.1)

86. Nucleoside triphosphate pyrophosphorylase (ctp), EC 3.6.1.8
   CTP + H2O -> CMP + H+ + Diphosphate  (cytosol)
   Genes: WP_068833210.1